L-histidine degradation into L-glutamate in Caenispirillum bisanense

Class: Amino-acid degradation. Proteins placed by automatic annotation (unreviewed entries).

Sub-pathway: N-formimidoyl-L-glutamate from L-histidine
Step 1 of 3: histidine ammonia-lyase (EC 4.3.1.3). Genes: hutH (SAMN05421508_11444, A0A286GZB1)
  L-histidine = trans-urocanate + NH4(+) [RHEA:21232]
Step 2 of 3: urocanate hydratase (EC 4.2.1.49). Genes: hutU (SAMN05421508_11448, A0A286GZ58)
  4-imidazolone-5-propanoate = trans-urocanate + H2O [RHEA:13101]
Step 3 of 3: imidazolonepropionase (EC 3.5.2.7). Genes: hutI (SAMN05421508_11446, A0A286H026)
  4-imidazolone-5-propanoate + H2O = N-formimidoyl-L-glutamate [RHEA:23660]

Sub-pathway: L-glutamate from N-formimidoyl-L-glutamate (hydrolase route)
Step 1 of 1: formimidoylglutamase (EC 3.5.3.8). Genes: hutG (SAMN05421508_102147, A0A286GA66)
  N-formimidoyl-L-glutamate + H2O = formamide + L-glutamate [RHEA:22492]
